Organism: Scardovia wiggsiae F0424. Proteins placed by automatic annotation (unreviewed entries).

Member: tRNA (guanine(46)-N(7))-methyltransferase (EC 2.1.1.33). Genes: trmB (HMPREF9156_00418, J0X1D7)
  guanosine(46) in tRNA + S-adenosyl-L-methionine = N(7)-methylguanosine(46) in tRNA + S-adenosyl-L-homocysteine [RHEA:42708]

Pathway: N(7)-methylguanine-tRNA biosynthesis (trna modification) in Scardovia wiggsiae F0424.
